AGORA2 Vibrio rotiferianus DAT722: Propanoate metabolism
Organism: Vibrio rotiferianus DAT722
10 reactions and 18 genes.

1. Acetoacetyl Coenzyme A:Acetate Coa-Transferase (AACOAT), EC 6.2.1.16
   Acetoacetate + ATP + CoA → Acetoacetyl-CoA + AMP + Diphosphate  (cytosol)
   Genes: Vibrio_rotiferianus_DAT722__.RAST.CDS.1490 or ((Vibrio_rotiferianus_DAT722__.RAST.CDS.3571 or Vibrio_rotiferianus_DAT722__.RAST.CDS.3741 or Vibrio_rotiferianus_DAT722__.RAST.CDS.2066 or Vibrio_rotiferianus_DAT722__.RAST.CDS.4265) and unknown gene)

2. 2-Oxobutanoate formate lyase (OBTFL), EC 2.3.1.54
   2-Oxobutanoate + CoA → Formate + Propanoyl-CoA  (cytosol)
   Genes: Vibrio_rotiferianus_DAT722__.RAST.CDS.4370 or Vibrio_rotiferianus_DAT722__.RAST.CDS.3528 or Vibrio_rotiferianus_DAT722__.RAST.CDS.505

3. 2-Methylcitrate Synthase (MCITS), EC 2.3.3.5
   H2O + Oxaloacetate + Propanoyl-CoA → 2-methylcitrate(3-) + CoA + H+  (cytosol)
   Genes: Vibrio_rotiferianus_DAT722__.RAST.CDS.3110

4. 2-methylcitrate dehydratase (MCITD), EC 4.2.1.79
   2-methylcitrate(3-) → (Z)-but-2-ene-1,2,3-tricarboxylate + H2O  (cytosol)
   Genes: Vibrio_rotiferianus_DAT722__.RAST.CDS.3109 or Vibrio_rotiferianus_DAT722__.RAST.CDS.3204

5. 2-Methylisocitrate Dehydratase (MICITDr), EC 4.2.1.99
   (Z)-but-2-ene-1,2,3-tricarboxylate + H2O ⇌ (2S,3R)-3-hydroxybutane-1,2,3-tricarboxylate  (cytosol)
   Genes: Vibrio_rotiferianus_DAT722__.RAST.CDS.2140

6. methylisocitrate lyase (MCITL2), EC 4.1.3.30
   (2S,3R)-3-hydroxybutane-1,2,3-tricarboxylate ⇌ Pyruvate + Succinate  (cytosol)
   Genes: Vibrio_rotiferianus_DAT722__.RAST.CDS.3111

7. Phosphate acetyltransferase (PTA2), EC 2.3.1.8
   phosphate + Propanoyl-CoA → CoA + Propanoyl phosphate  (cytosol)
   Genes: Vibrio_rotiferianus_DAT722__.RAST.CDS.2661

8. Propionate kinase (PPAKr), EC 2.7.2.1
   ADP + Propanoyl phosphate ⇌ ATP + Propionate  (cytosol)
   Genes: Vibrio_rotiferianus_DAT722__.RAST.CDS.2660 or Vibrio_rotiferianus_DAT722__.RAST.CDS.1548

9. Acetate Coenzyme A Ligase (ADP-Forming) (ACCOAL), EC 6.2.1.13
   ATP + CoA + Propionate → ADP + phosphate + Propanoyl-CoA  (cytosol)
   Genes: Vibrio_rotiferianus_DAT722__.RAST.CDS.4883 and Vibrio_rotiferianus_DAT722__.RAST.CDS.3202

10. Acetyl Coenzyme A Synthase (Propionate) (ACS2), EC 6.2.1.17
   ATP + CoA + Propionate → AMP + Propanoyl-CoA + Diphosphate  (cytosol)
   Genes: Vibrio_rotiferianus_DAT722__.RAST.CDS.3202

Genes: Vibrio_rotiferianus_DAT722__.RAST.CDS.1490, Vibrio_rotiferianus_DAT722__.RAST.CDS.3571, Vibrio_rotiferianus_DAT722__.RAST.CDS.3741, Vibrio_rotiferianus_DAT722__.RAST.CDS.2066, Vibrio_rotiferianus_DAT722__.RAST.CDS.4265, Vibrio_rotiferianus_DAT722__.RAST.CDS.4883, Vibrio_rotiferianus_DAT722__.RAST.CDS.3202, Vibrio_rotiferianus_DAT722__.RAST.CDS.3109, Vibrio_rotiferianus_DAT722__.RAST.CDS.3204, Vibrio_rotiferianus_DAT722__.RAST.CDS.3111, Vibrio_rotiferianus_DAT722__.RAST.CDS.3110, Vibrio_rotiferianus_DAT722__.RAST.CDS.2140, Vibrio_rotiferianus_DAT722__.RAST.CDS.4370, Vibrio_rotiferianus_DAT722__.RAST.CDS.3528, Vibrio_rotiferianus_DAT722__.RAST.CDS.505, Vibrio_rotiferianus_DAT722__.RAST.CDS.2660, Vibrio_rotiferianus_DAT722__.RAST.CDS.1548, Vibrio_rotiferianus_DAT722__.RAST.CDS.2661